Protein lipoylation via exogenous pathway in Aspergillus avenaceus

Class: Protein modification. Proteins placed by automatic annotation (unreviewed entries).

Other members. Genes: BDV25DRAFT_142892 (A0A5N6TMG5)
